One subsystem of EMBL GEMs Ktedonobacter racemifer DSM 44963 SOSP1 21, a genome-scale metabolic model of Ktedonobacter racemifer DSM 44963 SOSP1 21: 3 reactions and 5 genes.
The model file names no subsystems; reactions are grouped by the subsystem or pathway that their identifiers have in BiGG, VMH, KEGG or MetaCyc, so a group may be only a fragment of its pathway.

1. ACP1 FMN, EC 3.1.3.2
   FMN + H2O -> Phosphate + Riboflavin  (cytosol)
   Genes: WP_007918648.1

2. GTP cyclohydrolase II
   GTP + 3 H2O -> Formate + 2 H+ + Diphosphate + 2 5 Diamino 6 hydroxy 4 5 phosphoribosylamino pyrimidine  (cytosol)
   Genes: WP_007917783.1 or WP_007918802.1

3. Diaminohydroxyphosphoribosylaminopyrimidine deaminase
   H+ + H2O + 2 5 Diamino 6 hydroxy 4 5 phosphoribosylamino pyrimidine -> 5-Amino-6-(5'-phosphoribosylamino)uracil + Ammonium  (cytosol)
   Genes: WP_007917782.1 or WP_007919979.1

Subsystem: Riboflavin metabolism